One subsystem of EMBL GEMs Rhizobium undicola ORS 992 ATCC 700741, a genome-scale metabolic model of Rhizobium undicola ORS 992 ATCC 700741: 3 reactions and 3 genes.
The model file names no subsystems; reactions are grouped by the subsystem or pathway that their identifiers have in BiGG, VMH, KEGG or MetaCyc, so a group may be only a fragment of its pathway.

1. HSDx, EC 1.1.1.3
   L-Homoserine + NAD+ ⇌ L-Aspartate 4-semialdehyde + H+ + NADH  (cytosol)
   Genes: WP_027488500.1

2. L-allo-Threonine Aldolase, EC 4.1.2.5
   L-Allo-threonine → Acetaldehyde + Glycine  (cytosol)
   Genes: WP_027486131.1 or WP_027487958.1

3. Threonine aldolase, EC 4.1.2.5
   L-Threonine → Acetaldehyde + Glycine  (cytosol)
   Genes: WP_027486131.1 or WP_027487958.1

Subsystem: Glycine, serine, alanine, and threonine metabolism